One subsystem of AGORA2 Acinetobacter baumannii LAC 4, a genome-scale metabolic model of Acinetobacter baumannii LAC 4, version 2.01: 291 reactions (part 2 of 2).

145. Transport of Glycylleucine by the Apical Pept1 Amino Acid Transporters, periplasmatic
   Glycylleucine [periplasm] + H+ [periplasm] => Glycylleucine [cytosol] + H+ [cytosol]

146. Glycyl-L-methionine diffusion extracellular to periplasm
   Glycyl-L-methionine [extracellular space] <=> Glycyl-L-methionine [periplasm]

147. Glycyl-L-methionine transport via ABC system, periplasmatic
   ATP [cytosol] + Glycyl-L-methionine [periplasm] + H2O [cytosol] => ADP [cytosol] + Glycyl-L-methionine [cytosol] + H+ [cytosol] + phosphate [cytosol]

148. Glycylphenylalanine diffusion extracellular to periplasm
   Glycylphenylalanine [extracellular space] <=> Glycylphenylalanine [periplasm]

149. Glycyl-L-phenylalanine transport via ABC system, periplasmatic
   ATP [cytosol] + Glycylphenylalanine [periplasm] + H2O [cytosol] => ADP [cytosol] + Glycylphenylalanine [cytosol] + H+ [cytosol] + phosphate [cytosol]

150. Glycylproline diffusion extracellular to periplasm
   Glycylproline [extracellular space] <=> Glycylproline [periplasm]

151. Glycyl-L-proline transport via ABC system, periplasmatic
   ATP [cytosol] + Glycylproline [periplasm] + H2O [cytosol] => ADP [cytosol] + Glycylproline [cytosol] + H+ [cytosol] + phosphate [cytosol]

152. Glycyl-L-tyrosine diffusion extracellular to periplasm
   Glycyl-L-tyrosine [extracellular space] <=> Glycyl-L-tyrosine [periplasm]

153. Glycyl-L-tyrosine transport via ABC system, periplasmatic
   ATP [cytosol] + Glycyl-L-tyrosine [periplasm] + H2O [cytosol] => ADP [cytosol] + Glycyl-L-tyrosine [cytosol] + H+ [cytosol] + phosphate [cytosol]

154. Glycine diffusion extracellular to periplasm
   Glycine [extracellular space] <=> Glycine [periplasm]

155. Glycine Reversible Transport via Proton Symport, periplasmatic
   Glycine [periplasm] + H+ [periplasm] <=> Glycine [cytosol] + H+ [cytosol]

156. Water diffusion extracellular to periplasm
   H2O [extracellular space] <=> H2O [periplasm]

157. H2O Transport via Diffusion, periplasmatic
   H2O [periplasm] <=> H2O [cytosol]

158. Malonate diffusion extracellular to periplasm
   Malonate [extracellular space] <=> Malonate [periplasm]

159. Transport of malonate [extraorganism-cytosol](secondary symport), periplasmatic
   Malonate [periplasm] + Sodium [periplasm] <=> Malonate [cytosol] + Sodium [cytosol]

160. hexanesulfonate diffusion extracellular to periplasm
   hexanesulfonate [extracellular space] <=> hexanesulfonate [periplasm]

161. hexanesulfonate transport via ABC system, periplasmatic
   ATP [cytosol] + H2O [cytosol] + hexanesulfonate [periplasm] => ADP [cytosol] + H+ [cytosol] + hexanesulfonate [cytosol] + phosphate [cytosol]

162. Mercury (Hg+2) ABC transporter, periplasmatic
   ATP [cytosol] + H2O [cytosol] + Hg2+ [cytosol] => ADP [cytosol] + H+ [cytosol] + Hg2+ [periplasm] + phosphate [cytosol]

163. Hg2+ diffusion extracellular to periplasm
   Hg2+ [extracellular space] <=> Hg2+ [periplasm]

164. L-histidine diffusion extracellular to periplasm
   L-histidine [extracellular space] <=> L-histidine [periplasm]

165. L-histidine transport via ABC system, periplasmatic, EC 3.6.3.21
   ATP [cytosol] + H2O [cytosol] + L-histidine [periplasm] => ADP [cytosol] + H+ [cytosol] + L-histidine [cytosol] + phosphate [cytosol]

166. L-histidine reversible transport via proton symport, periplasmatic
   H+ [periplasm] + L-histidine [periplasm] <=> H+ [cytosol] + L-histidine [cytosol]

167. Hypoxanthine diffusion extracellular to periplasm
   Hypoxanthine [extracellular space] <=> Hypoxanthine [periplasm]

168. Hypoxanthine Transport, periplasmatic
   Hypoxanthine [periplasm] <=> Hypoxanthine [cytosol]

169. proton diffusion extracellular to periplasm
   H+ [extracellular space] <=> H+ [periplasm]

170. L-isoleucine diffusion extracellular to periplasm
   L-isoleucine [extracellular space] <=> L-isoleucine [periplasm]

171. L-isoleucine reversible transport via proton symport, periplasmatic
   H+ [periplasm] + L-isoleucine [periplasm] <=> H+ [cytosol] + L-isoleucine [cytosol]

172. Isethionic acid diffusion extracellular to periplasm
   Isethionic acid [extracellular space] <=> Isethionic acid [periplasm]

173. isethionate transport via ABC system, periplasmatic
   ATP [cytosol] + H2O [cytosol] + Isethionic acid [periplasm] => ADP [cytosol] + H+ [cytosol] + Isethionic acid [cytosol] + phosphate [cytosol]

174. D-lactate diffusion extracellular to periplasm
   D-lactate [extracellular space] <=> D-lactate [periplasm]

175. D-Lactate Transport via Proton Symport, periplasmatic
   H+ [periplasm] + D-lactate [periplasm] <=> H+ [cytosol] + D-lactate [cytosol]

176. L-lactate diffusion extracellular to periplasm
   L-lactate [extracellular space] <=> L-lactate [periplasm]

177. L-Lactate Reversible Transport via Proton Symport, periplasmatic
   H+ [periplasm] + L-lactate [periplasm] <=> H+ [cytosol] + L-lactate [cytosol]

178. L-cysteate(1-) diffusion extracellular to periplasm
   L-cysteate(1-) [extracellular space] <=> L-cysteate(1-) [periplasm]

179. L-cysteate transport via ABC system, periplasmatic
   L-cysteate(1-) [periplasm] + ATP [cytosol] + H2O [cytosol] => L-cysteate(1-) [cytosol] + ADP [cytosol] + H+ [cytosol] + phosphate [cytosol]

180. L-leucine diffusion extracellular to periplasm
   L-leucine [extracellular space] <=> L-leucine [periplasm]

181. L-leucine reversible transport via proton symport, periplasmatic
   H+ [periplasm] + L-leucine [periplasm] <=> H+ [cytosol] + L-leucine [cytosol]

182. L-lysine diffusion extracellular to periplasm
   L-lysine [extracellular space] <=> L-lysine [periplasm]

183. L-lysine transport via ABC system, periplasmatic, EC 3.6.3.21
   ATP [cytosol] + H2O [cytosol] + L-lysine [periplasm] => ADP [cytosol] + H+ [cytosol] + L-lysine [cytosol] + phosphate [cytosol]

184. L-lysine reversible transport via proton symport, periplasmatic
   H+ [periplasm] + L-lysine [periplasm] <=> H+ [cytosol] + L-lysine [cytosol]

185. L-lysine transport out via proton antiport (cytoplasm to extracellular), periplasmatic
   H+ [periplasm] + L-lysine [cytosol] => H+ [cytosol] + L-lysine [periplasm]

186. Maltose diffusion extracellular to periplasm
   Maltose [extracellular space] <=> Maltose [periplasm]

187. maltose transport via PEP:Pyr PTS, periplasmatic
   Maltose [periplasm] + Phosphoenolpyruvate [cytosol] => Maltose 6-phosphate [cytosol] + Pyruvate [cytosol]

188. (S)-malate(2-) diffusion extracellular to periplasm
   L-malate [extracellular space] <=> L-malate [periplasm]

189. Malate transport via proton symport (2 H), periplasmatic
   2 H+ [periplasm] + L-malate [periplasm] => 2 H+ [cytosol] + L-malate [cytosol]

190. L-malate reversible transport via proton symport, periplasmatic
   H+ [periplasm] + L-malate [periplasm] <=> H+ [cytosol] + L-malate [cytosol]

191. D-Mannose diffusion extracellular to periplasm
   D-Mannose [extracellular space] <=> D-Mannose [periplasm]

192. D-mannose transport via PEP:Pyr PTS, periplasmatic
   D-Mannose [periplasm] + Phosphoenolpyruvate [cytosol] => D-Mannose 6-phosphate [cytosol] + Pyruvate [cytosol]

193. L-methionyl-L-alanine diffusion extracellular to periplasm
   L-methionyl-L-alanine [extracellular space] <=> L-methionyl-L-alanine [periplasm]

194. L-methionyl-L-alanine transport via ABC system, periplasmatic
   ATP [cytosol] + H2O [cytosol] + L-methionyl-L-alanine [periplasm] => ADP [cytosol] + H+ [cytosol] + L-methionyl-L-alanine [cytosol] + phosphate [cytosol]

195. L-methionine-R-sulfoxide diffusion extracellular to periplasm
   L-methionine-R-sulfoxide [extracellular space] <=> L-methionine-R-sulfoxide [periplasm]

196. L-methionine R-oxide transport via ABC system, periplasmatic
   ATP [cytosol] + H2O [cytosol] + L-methionine-R-sulfoxide [periplasm] => ADP [cytosol] + H+ [cytosol] + L-methionine-R-sulfoxide [cytosol] + phosphate [cytosol]

197. L-Methionine Sulfoxide diffusion extracellular to periplasm
   L-Methionine Sulfoxide [extracellular space] <=> L-Methionine Sulfoxide [periplasm]

198. L-methionine S-oxide transport via ABC system, periplasmatic
   ATP [cytosol] + H2O [cytosol] + L-Methionine Sulfoxide [periplasm] => ADP [cytosol] + H+ [cytosol] + L-Methionine Sulfoxide [cytosol] + phosphate [cytosol]

199. D-Methionine diffusion extracellular to periplasm
   D-Methionine [extracellular space] <=> D-Methionine [periplasm]

200. D-methionine transport via ABC system, periplasmatic
   ATP [cytosol] + H2O [cytosol] + D-Methionine [periplasm] => ADP [cytosol] + H+ [cytosol] + D-Methionine [cytosol] + phosphate [cytosol]

201. L-methionine diffusion extracellular to periplasm
   L-methionine [extracellular space] <=> L-methionine [periplasm]

202. L-methionine transport via ABC system, periplasmatic
   ATP [cytosol] + H2O [cytosol] + L-methionine [periplasm] => ADP [cytosol] + H+ [cytosol] + L-methionine [cytosol] + phosphate [cytosol]

203. magnesium diffusion extracellular to periplasm
   magnesium [extracellular space] <=> magnesium [periplasm]

204. magnesium transport via ABC system, periplasmatic
   ATP [cytosol] + H2O [cytosol] + magnesium [periplasm] => ADP [cytosol] + H+ [cytosol] + magnesium [cytosol] + phosphate [cytosol]

205. magnesium transport in/out via permease (no H+), periplasmatic
   magnesium [cytosol] <=> magnesium [periplasm]

206. Mn2+ diffusion extracellular to periplasm
   Mn2+ [extracellular space] <=> Mn2+ [periplasm]

207. manganese transport in via proton symport, periplasmatic
   H+ [periplasm] + Mn2+ [periplasm] => H+ [cytosol] + Mn2+ [cytosol]

208. D-Mannitol diffusion extracellular to periplasm
   D-Mannitol [extracellular space] <=> D-Mannitol [periplasm]

209. mannitol transport via PEP:Pyr PTS, periplasmatic
   D-Mannitol [periplasm] + Phosphoenolpyruvate [cytosol] => D-Mannitol 1-phosphate [cytosol] + Pyruvate [cytosol]

210. 3-(n-Morpholino)Propanesulfonic Acid diffusion extracellular to periplasm
   3-(n-Morpholino)Propanesulfonic Acid [extracellular space] <=> 3-(n-Morpholino)Propanesulfonic Acid [periplasm]

211. MOPS transport via ABC system, periplasmatic
   ATP [cytosol] + H2O [cytosol] + 3-(n-Morpholino)Propanesulfonic Acid [periplasm] => ADP [cytosol] + H+ [cytosol] + 3-(n-Morpholino)Propanesulfonic Acid [cytosol] + phosphate [cytosol]

212. Menaquinone 7 diffusion extracellular to periplasm
   Menaquinone 7 [extracellular space] <=> Menaquinone 7 [periplasm]

213. Menaquinone secretion (menaquinone 7), periplasmatic
   Menaquinone 7 [periplasm] => Menaquinone 7 [cytosol]

214. methanesulfonate diffusion extracellular to periplasm
   methanesulfonate [extracellular space] <=> methanesulfonate [periplasm]

215. methanesulfonate transport via ABC system (periplasm), periplasmatic
   ATP [cytosol] + H2O [cytosol] + methanesulfonate [periplasm] => ADP [cytosol] + H+ [cytosol] + methanesulfonate [cytosol] + phosphate [cytosol]

216. Sodium diffusion extracellular to periplasm
   Sodium [extracellular space] <=> Sodium [periplasm]

217. Transport of Ammonium ion, periplasmatic
   Ammonium [periplasm] <=> Ammonium [cytosol]

218. Ammonium diffusion extracellular to periplasm
   Ammonium [extracellular space] <=> Ammonium [periplasm]

219. Nitrite diffusion extracellular to periplasm
   Nitrite [extracellular space] <=> Nitrite [periplasm]

220. nitrite transport in via proton symport, reversible, periplasmatic
   H+ [periplasm] + Nitrite [periplasm] <=> H+ [cytosol] + Nitrite [cytosol]

221. Nitrate diffusion extracellular to periplasm
   Nitrate [extracellular space] <=> Nitrate [periplasm]

222. nitrate transport in via proton symport, periplasmatic
   H+ [periplasm] + Nitrate [periplasm] => H+ [cytosol] + Nitrate [cytosol]

223. O2 transport in via diffusion, periplasmatic
   O2 [periplasm] => O2 [cytosol]

224. O2 diffusion extracellular to periplasm
   O2 [extracellular space] <=> O2 [periplasm]

225. octadecanoate (n-C18:0) diffusion extracellular to periplasm
   octadecanoate (n-C18:0) [extracellular space] <=> octadecanoate (n-C18:0) [periplasm]

226. Octadecanoate transport via proton symport, periplasmatic
   H+ [periplasm] + octadecanoate (n-C18:0) [periplasm] => H+ [cytosol] + octadecanoate (n-C18:0) [cytosol]

227. Oxalate secretion by diffusion, periplasmatic
   oxalate(2-) [cytosol] => oxalate(2-) [periplasm]

228. oxalate(2-) diffusion extracellular to periplasm
   oxalate(2-) [extracellular space] <=> oxalate(2-) [periplasm]

229. phenylacetate diffusion extracellular to periplasm
   phenylacetate [extracellular space] <=> phenylacetate [periplasm]

230. phenylacetate transport in via proton symporter, periplasmatic
   H+ [periplasm] + phenylacetate [periplasm] <=> H+ [cytosol] + phenylacetate [cytosol]

231. Lead diffusion extracellular to periplasm
   Lead [extracellular space] <=> Lead [periplasm]

232. Lead (Pb+2) ABC transporter, periplasmatic
   ATP [cytosol] + H2O [cytosol] + Lead [cytosol] => ADP [cytosol] + H+ [cytosol] + Lead [periplasm] + phosphate [cytosol]

233. Protoheme diffusion extracellular to periplasm
   Protoheme [extracellular space] <=> Protoheme [periplasm]

234. Heme transport via ABC system, periplasmatic
   ATP [cytosol] + H2O [cytosol] + Protoheme [periplasm] => ADP [cytosol] + H+ [cytosol] + Protoheme [cytosol] + phosphate [cytosol]

235. L-phenylalanine diffusion extracellular to periplasm
   L-phenylalanine [extracellular space] <=> L-phenylalanine [periplasm]

236. L-phenylalanine reversible transport via proton symport, periplasmatic
   H+ [periplasm] + L-phenylalanine [periplasm] <=> H+ [cytosol] + L-phenylalanine [cytosol]

237. keto-phenylpyruvate diffusion extracellular to periplasm
   keto-phenylpyruvate [extracellular space] <=> keto-phenylpyruvate [periplasm]

238. Phenylpyruvate transport in via proton symport reversible, periplasmatic
   H+ [periplasm] + keto-phenylpyruvate [periplasm] <=> H+ [cytosol] + keto-phenylpyruvate [cytosol]

239. phosphate transport via ABC system, periplasmatic
   ATP [cytosol] + H2O [cytosol] + phosphate [periplasm] => ADP [cytosol] + H+ [cytosol] + 2 phosphate [cytosol]

240. PIt6b irreversible, periplasmatic
   H+ [periplasm] + phosphate [periplasm] => H+ [cytosol] + phosphate [cytosol]

241. PIt7ir, periplasmatic
   3 Sodium [periplasm] + phosphate [periplasm] => 3 Sodium [cytosol] + phosphate [cytosol]

242. hydrogenphosphate diffusion extracellular to periplasm
   phosphate [extracellular space] <=> phosphate [periplasm]

243. Diphosphate export via proton symport, periplasmatic
   H+ [cytosol] + Diphosphate [cytosol] => H+ [periplasm] + Diphosphate [periplasm]

244. Diphosphate diffusion extracellular to periplasm
   Diphosphate [extracellular space] <=> Diphosphate [periplasm]

245. L-proline diffusion extracellular to periplasm
   L-proline [extracellular space] <=> L-proline [periplasm]

246. Transport of Proline via Pat4, periplasmatic
   L-proline [periplasm] <=> L-proline [cytosol]

247. L-proline transport via ABC system, periplasmatic
   ATP [cytosol] + H2O [cytosol] + L-proline [periplasm] => ADP [cytosol] + H+ [cytosol] + phosphate [cytosol] + L-proline [cytosol]

248. L proline transport in via proton symport, periplasmatic
   H+ [periplasm] + L-proline [periplasm] => H+ [cytosol] + L-proline [cytosol]

249. Na+/Proline-L Symporter, periplasmatic
   Sodium [periplasm] + L-proline [periplasm] => Sodium [cytosol] + L-proline [cytosol]

250. Riboflavin diffusion extracellular to periplasm
   Riboflavin [extracellular space] <=> Riboflavin [periplasm]

251. riboflavin transport in via proton symport reversible, periplasmatic
   H+ [periplasm] + Riboflavin [periplasm] <=> H+ [cytosol] + Riboflavin [cytosol]

252. Salicin diffusion extracellular to periplasm
   Salicin [extracellular space] <=> Salicin [periplasm]

253. salicin transport via PEP:Pyr PTS, periplasmatic
   Phosphoenolpyruvate [cytosol] + Salicin [periplasm] => Pyruvate [cytosol] + Salicin 6-phosphate [cytosol]

254. D-glucitol diffusion extracellular to periplasm
   D-glucitol [extracellular space] <=> D-glucitol [periplasm]

255. D sorbitol transport via PEPPyr PTS, periplasmatic
   Phosphoenolpyruvate [cytosol] + D-glucitol [periplasm] => Pyruvate [cytosol] + D-Sorbitol 6-phosphate [cytosol]

256. D-serine diffusion extracellular to periplasm
   D-serine [extracellular space] <=> D-serine [periplasm]

257. d_Serine transport via proton symport, periplasmatic
   H+ [periplasm] + D-serine [periplasm] <=> H+ [cytosol] + D-serine [cytosol]

258. L-serine diffusion extracellular to periplasm
   L-serine [extracellular space] <=> L-serine [periplasm]

259. L-serine reversible transport via proton symport, periplasmatic
   H+ [periplasm] + L-serine [periplasm] <=> H+ [cytosol] + L-serine [cytosol]

260. sulfate diffusion extracellular to periplasm
   sulfate [extracellular space] <=> sulfate [periplasm]

261. sulfate transport in via proton symport, periplasmatic
   H+ [periplasm] + sulfate [periplasm] <=> H+ [cytosol] + sulfate [cytosol]

262. sulfate transport via ABC system, periplasmatic, EC 3.6.3.25
   ATP [cytosol] + H2O [cytosol] + sulfate [periplasm] => ADP [cytosol] + H+ [cytosol] + phosphate [cytosol] + sulfate [cytosol]

263. Spermidine diffusion extracellular to periplasm
   Spermidine [extracellular space] <=> Spermidine [periplasm]

264. spermidine transport via ABC system, periplasmatic, EC 3.6.3.31
   ATP [cytosol] + H2O [cytosol] + Spermidine [periplasm] => ADP [cytosol] + H+ [cytosol] + phosphate [cytosol] + Spermidine [cytosol]

265. Succinate diffusion extracellular to periplasm
   Succinate [extracellular space] <=> Succinate [periplasm]

266. succinate transport via proton symport (2 H), periplasmatic
   2 H+ [periplasm] + Succinate [periplasm] => 2 H+ [cytosol] + Succinate [cytosol]

267. succinate transport via proton symport, periplasmatic
   H+ [periplasm] + Succinate [periplasm] <=> H+ [cytosol] + Succinate [cytosol]

268. Sucrose diffusion extracellular to periplasm
   Sucrose [extracellular space] <=> Sucrose [periplasm]

269. sucrose transport via PEP:Pyr PTS, periplasmatic
   Phosphoenolpyruvate [cytosol] + Sucrose [periplasm] => Pyruvate [cytosol] + Sucrose 6-phosphate [cytosol]

270. sulfoacetate diffusion extracellular to periplasm
   sulfoacetate [extracellular space] <=> sulfoacetate [periplasm]

271. sulfoacetate transport via ABC system, periplasmatic
   ATP [cytosol] + H2O [cytosol] + sulfoacetate [periplasm] => ADP [cytosol] + H+ [cytosol] + phosphate [cytosol] + sulfoacetate [cytosol]

272. Taurine diffusion extracellular to periplasm
   Taurine [extracellular space] <=> Taurine [periplasm]

273. taurine transport via ABC system, periplasmatic, EC 3.6.3.36
   ATP [cytosol] + H2O [cytosol] + Taurine [periplasm] => ADP [cytosol] + H+ [cytosol] + phosphate [cytosol] + Taurine [cytosol]

274. Thiamin diffusion extracellular to periplasm
   Thiamin [extracellular space] <=> Thiamin [periplasm]

275. Thiamine Transport in via Proton Antiport, periplasmatic
   H+ [cytosol] + Thiamin [periplasm] <=> H+ [periplasm] + Thiamin [cytosol]

276. Trehalose diffusion extracellular to periplasm
   Trehalose [extracellular space] <=> Trehalose [periplasm]

277. trehalose transport via PEP:Pyr PTS, periplasmatic, EC 2.7.1.69
   Phosphoenolpyruvate [cytosol] + Trehalose [periplasm] => Pyruvate [cytosol] + alpha,alpha-Trehalose 6-phosphate [cytosol]

278. L-tryptophan diffusion extracellular to periplasm
   L-tryptophan [extracellular space] <=> L-tryptophan [periplasm]

279. L-tryptophan reversible transport via proton symport, periplasmatic
   H+ [periplasm] + L-tryptophan [periplasm] <=> H+ [cytosol] + L-tryptophan [cytosol]

280. thiosulfate(2-) diffusion extracellular to periplasm
   thiosulfate(2-) [extracellular space] <=> thiosulfate(2-) [periplasm]

281. thiosulfate transport via ABC system, periplasmatic, EC 3.6.3.25
   ATP [cytosol] + H2O [cytosol] + thiosulfate(2-) [periplasm] => ADP [cytosol] + H+ [cytosol] + phosphate [cytosol] + thiosulfate(2-) [cytosol]

282. tetradecanoate (n-C14:0) diffusion extracellular to periplasm
   tetradecanoate (n-C14:0) [extracellular space] <=> tetradecanoate (n-C14:0) [periplasm]

283. Tetradecanoate (Transport), periplasmatic
   tetradecanoate (n-C14:0) [periplasm] <=> tetradecanoate (n-C14:0) [cytosol]

284. L-tyrosine diffusion extracellular to periplasm
   L-tyrosine [extracellular space] <=> L-tyrosine [periplasm]

285. L-tyrosine reversible transport via proton symport, periplasmatic
   H+ [periplasm] + L-tyrosine [periplasm] <=> H+ [cytosol] + L-tyrosine [cytosol]

286. uracil diffusion extracellular to periplasm
   uracil [extracellular space] <=> uracil [periplasm]

287. uracil transport in via proton symport, periplasmatic
   H+ [periplasm] + uracil [periplasm] => H+ [cytosol] + uracil [cytosol]

288. L-valine diffusion extracellular to periplasm
   L-valine [extracellular space] <=> L-valine [periplasm]

289. L-valine reversible transport via proton symport, periplasmatic
   H+ [periplasm] + L-valine [periplasm] <=> H+ [cytosol] + L-valine [cytosol]

290. Xanthine diffusion extracellular to periplasm
   Xanthine [extracellular space] <=> Xanthine [periplasm]

291. xanthine transport in via proton symport, periplasmatic
   H+ [periplasm] + Xanthine [periplasm] => H+ [cytosol] + Xanthine [cytosol]

Subsystem: Transport, periplasmatic